MapMan bin: Cell cycle organisation > mitosis and meiosis > meiotic recombination > meiotic crossover > class II interference-insensitive crossover pathway > Holliday junction resolvase (GEN1)
Species: Daucus carota
Database: MapMan bin assignment (PLAZA 5.0)
Identifier: 13.3.5.5.2.3
Parent bin: Cell cycle organisation > mitosis and meiosis > meiotic recombination > meiotic crossover > class II interference-insensitive crossover pathway

Genes assigned to this bin (1):
- DCAR_025171
